Organism: Thellungiella parvula
Source: PlantRegMap
Method: promoter motif matches that lie in conserved elements or pass the FunTFBS conservation filter

Targets with a functional binding site (FunTFBS) (36):
Tp5g00010, Tp7g29500, Tp6g31080, Tp3g11240, Tp3g19980, Tp2g19250, Tp6g36490, Tp6g20960, Tp1g17230, Tp3g08770, Tp4g02450, Tp5g32990, Tp5g17230, Tp3g05080, Tp2g10510, Tp1g07200, Tp6g12050, Tp1g04770, Tp6g30770, Tp1g00710, Tp7g13330, Tp5g17360, Tp2g13420, Tp4g29450, Tp1g07780,
Tp2g15820, Tp2g10500, Tp1g24640, Tp1g00060, Tp4g28960, Tp2g05580, Tp7g26430, Tp1g09260, Tp1g02530, Tp6g40180, Tp3g13650

Targets with a motif in a conserved element (383):
Tp1g00040 Tp1g00210 Tp1g00860 Tp1g01740 Tp1g02540 Tp1g02920 Tp1g04090 Tp1g04910 Tp1g05190 Tp1g05380 Tp1g05510 Tp1g06980 Tp1g07700 Tp1g07880 Tp1g07890 Tp1g07910 Tp1g08320 Tp1g08750 Tp1g09130 Tp1g09140 Tp1g09960 Tp1g10220 Tp1g10250 Tp1g10950 Tp1g11240
Tp1g11280 Tp1g11570 Tp1g12350 Tp1g12580 Tp1g13190 Tp1g13510 Tp1g13610 Tp1g13780 Tp1g14220 Tp1g14580 Tp1g15350 Tp1g15580 Tp1g15930 Tp1g16070 Tp1g16220 Tp1g16330 Tp1g16660 Tp1g17270 Tp1g17880 Tp1g18470 Tp1g18580 Tp1g18910 Tp1g19260 Tp1g19270 Tp1g20200
Tp1g20700 Tp1g21720 Tp1g23970 Tp1g25980 Tp1g26370 Tp1g26550 Tp1g27010 Tp1g27300 Tp1g27790 Tp1g28640 Tp1g28650 Tp1g28860 Tp1g28870 Tp1g29230 Tp1g29240 Tp1g29350 Tp1g29610 Tp1g29810 Tp1g29820 Tp1g33540 Tp1g33860 Tp1g34270 Tp1g36040 Tp1g36940 Tp1g37260
Tp1g37370 Tp1g38410 Tp1g39560 Tp1g40590 Tp1g41180 Tp1g41300 Tp1g41520 Tp2g01180 Tp2g01260 Tp2g04020 Tp2g04040 Tp2g04420 Tp2g04710 Tp2g04920 Tp2g05520 Tp2g07610 Tp2g07820 Tp2g10310 Tp2g10330 Tp2g10840 Tp2g11430 Tp2g13350 Tp2g13490 Tp2g13500 Tp2g13960
Tp2g15510 Tp2g15520 Tp2g16820 Tp2g18650 Tp2g18910 Tp2g19230 Tp2g20410 Tp2g20980 Tp2g21750 Tp2g21880 Tp2g21890 Tp2g23150 Tp2g23200 Tp2g23640 Tp2g24630 Tp2g24740 Tp2g25260 Tp2g25460 Tp2g25780 Tp2g25860 Tp2g26160 Tp2g26170 Tp2g27440 Tp2g27470 Tp2g27860
Tp2g27900 Tp2g30560 Tp2g30570 Tp3g00170 Tp3g00180 Tp3g00780 Tp3g01140 Tp3g01150 Tp3g01850 Tp3g02280 Tp3g02660 Tp3g03110 Tp3g03350 Tp3g03710 Tp3g03920 Tp3g04560 Tp3g04620 Tp3g06230 Tp3g06250 Tp3g06430 Tp3g06440 Tp3g06480 Tp3g06670 Tp3g06990 Tp3g07590
Tp3g08630 Tp3g09580 Tp3g10420 Tp3g10490 Tp3g13350 Tp3g13790 Tp3g13810 Tp3g14440 Tp3g14640 Tp3g14820 Tp3g15110 Tp3g15840 Tp3g15910 Tp3g16310 Tp3g16870 Tp3g17150 Tp3g18010 Tp3g18880 Tp3g19610 Tp3g19650 Tp3g20000 Tp3g20470 Tp3g21490 Tp3g22200 Tp3g24880
Tp3g26260 Tp3g30460 Tp3g31200 Tp3g31310 Tp3g32240 Tp3g32310 Tp3g32490 Tp3g33330 Tp3g33390 Tp3g33500 Tp3g34040 Tp4g00690 Tp4g00870 Tp4g00880 Tp4g01720 Tp4g02890 Tp4g03250 Tp4g04200 Tp4g04460 Tp4g11180 Tp4g12120 Tp4g13220 Tp4g13420 Tp4g13690 Tp4g14870
Tp4g16390 Tp4g17350 Tp4g17550 Tp4g18130 Tp4g19910 Tp4g21340 Tp4g21450 Tp4g21840 Tp4g21910 Tp4g22150 Tp4g23350 Tp4g25140 Tp4g25370 Tp4g25460 Tp4g25470 Tp4g25510 Tp4g25760 Tp4g26490 Tp4g27380 Tp4g27430 Tp4g27690 Tp4g28070 Tp4g28280 Tp5g00520 Tp5g01700
Tp5g02250 Tp5g03920 Tp5g04340 Tp5g04960 Tp5g05240 Tp5g05250 Tp5g05650 Tp5g05990 Tp5g06040 Tp5g06390 Tp5g10110 Tp5g10830 Tp5g11730 Tp5g12290 Tp5g12510 Tp5g13390 Tp5g14390 Tp5g14530 Tp5g14900 Tp5g15910 Tp5g16440 Tp5g16690 Tp5g17210 Tp5g18550 Tp5g18690
Tp5g20990 Tp5g21310 Tp5g22660 Tp5g23450 Tp5g25270 Tp5g25750 Tp5g26240 Tp5g26830 Tp5g28050 Tp5g28300 Tp5g29600 Tp5g30370 Tp5g30520 Tp5g30800 Tp5g30840 Tp5g30940 Tp5g32530 Tp5g33090 Tp5g33110 Tp5g33270 Tp5g33900 Tp5g35000 Tp5g35100 Tp5g35210 Tp6g00710
Tp6g01290 Tp6g02180 Tp6g02400 Tp6g03210 Tp6g03810 Tp6g04110 Tp6g05480 Tp6g05600 Tp6g06360 Tp6g07380 Tp6g08470 Tp6g10130 Tp6g13340 Tp6g13540 Tp6g14080 Tp6g14150 Tp6g14660 Tp6g14930 Tp6g15600 Tp6g15960 Tp6g16240 Tp6g16840 Tp6g17530 Tp6g18610 Tp6g18820
Tp6g19110 Tp6g19600 Tp6g19820 Tp6g20040 Tp6g22290 Tp6g22450 Tp6g22850 Tp6g23260 Tp6g23270 Tp6g24000 Tp6g25210 Tp6g26460 Tp6g28570 Tp6g30020 Tp6g30030 Tp6g31750 Tp6g32650 Tp6g32920 Tp6g33100 Tp6g33110 Tp6g33220 Tp6g34350 Tp6g34700 Tp6g35520 Tp6g35850
Tp6g36070 Tp6g36240 Tp6g36280 Tp6g36330 Tp6g37260 Tp6g37330 Tp6g38370 Tp6g38570 Tp6g39080 Tp6g39270 Tp6g40630 Tp6g40740 Tp7g00710 Tp7g02450 Tp7g03120 Tp7g04050 Tp7g07670 Tp7g11250 Tp7g11590 Tp7g12580 Tp7g15550 Tp7g15770 Tp7g16630 Tp7g16990 Tp7g17140
Tp7g17150 Tp7g18200 Tp7g19310 Tp7g19650 Tp7g20050 Tp7g20520 Tp7g21040 Tp7g21460 Tp7g21970 Tp7g23300 Tp7g23420 Tp7g23910 Tp7g24120 Tp7g24220 Tp7g24240 Tp7g24590 Tp7g24710 Tp7g25970 Tp7g26120 Tp7g26820 Tp7g26830 Tp7g27980 Tp7g28450 Tp7g30700 Tp7g31660
Tp7g32600 Tp7g32610 Tp7g33140 Tp7g34910 Tp7g36260 Tp7g36440 Tp7g36790 Tp7g37570

Regulon: Tp6g26220 targets
